One subsystem of EMBL GEMs Paludisphaera borealis PX4, a genome-scale metabolic model of Paludisphaera borealis PX4: 9 reactions and 4 genes.
The model file names no subsystems; reactions are grouped by the subsystem or pathway that their identifiers have in BiGG, VMH, KEGG or MetaCyc, so a group may be only a fragment of its pathway.

1. FASm220
   3 H+ + (S)-Methylmalonyl-CoA + 2 NADPH + Arachidic acid → CO2 + CoA + H2O + 2 NADP+ + Methyl behenic acid  (cytosol)
   Genes: WP_076348398.1

2. FASm240
   3 H+ + (S)-Methylmalonyl-CoA + 2 NADPH + Methyl behenic acid → CO2 + CoA + H2O + 2 NADP+ + Dimethyl lignoceric acid  (cytosol)
   Genes: WP_076348398.1

3. FASm260
   3 H+ + (S)-Methylmalonyl-CoA + 2 NADPH + Dimethyl lignoceric acid → CO2 + CoA + H2O + 2 NADP+ + Tri-methyl hexacosanoate  (cytosol)
   Genes: WP_076348398.1

4. FASm280
   3 H+ + (S)-Methylmalonyl-CoA + 2 NADPH + Tri-methyl hexacosanoate → CO2 + CoA + H2O + 2 NADP+ + Tetra-methyl octacosanoate  (cytosol)
   Genes: WP_076348398.1

5. PDIMAS
   2 H+ + 2 Tetra-methyl octacosanoate + Phthiocerol A → 2 H2O + Phthiocerol dimycocerosate A (Mtb)  (cytosol)

6. PREPTHS
   14 H+ + 2 Malonyl-CoA + 2 (S)-Methylmalonyl-CoA + 10 NADPH + Eicosanoyl-ACP (n-C20:0) → 2 CO2 + 4 CoA + 5 H2O + 10 NADP+ + Phthiocerol precursor bound ACP  (cytosol)
   Genes: WP_076348396.1 and WP_076348398.1 and WP_076350664.1 and WP_083713714.1

7. PREPHACPH
   H2O + Phthiocerol precursor bound ACP → Acyl carrier protein + H+ + Phthiocerol precursor  (cytosol)

8. PHTHDLS
   H+ + Phthiocerol precursor → CO2 + Phthiodolone  (cytosol)

9. PHTHS
   S-Adenosyl-L-methionine + NADPH + Phthiodolone → S-Adenosyl-L-homocysteine + NADP+ + Phthiocerol A  (cytosol)

Genes: WP_076348398.1, WP_076348396.1, WP_076350664.1, WP_083713714.1

Subsystem: Membrane Metabolism